Organism: Acidithiobacillus ferrooxidans. Proteins placed by automatic annotation (unreviewed entries).

Sub-pathway: L-seryl-tRNA(Sec) from L-serine and tRNA(Sec)
Step 1 of 1: serine--tRNA ligase (EC 6.1.1.11). Genes: serS (A4H96_02345, A0A179BNM8), serS (DN052_06315, A0A2W1KJT8)
  tRNA(Sec) + L-serine + ATP = L-seryl-tRNA(Sec) + AMP + diphosphate + H(+) [RHEA:42580]
  tRNA(Ser) + L-serine + ATP = L-seryl-tRNA(Ser) + AMP + diphosphate + H(+) [RHEA:12292]

Pathway: selenocysteinyl-tRNA(Sec) biosynthesis (aminoacyl-trna biosynthesis) in Acidithiobacillus ferrooxidans.
